Pathway: Pantothenate and CoA biosynthesis - Ostreococcus lucimarinus
KEGG pathway olu00770
Organism: Ostreococcus lucimarinus (Eukaryotes > Plants > Green algae > Mamiellophyceae)
Projected from a reference pathway through KEGG orthologs, so not all of it need apply to this organism.
Class: Metabolism > Metabolism of cofactors and vitamins

Pantothenate biosynthesis, valine/L-aspartate => pantothenate (module M00119, partly present):
Step 1: L-Valine <=> 3-Methyl-2-oxobutanoic acid. L-Valine + 2-Oxoglutarate <=> 3-Methyl-2-oxobutanoic acid + L-Glutamate (R01214, EC 2.6.1.42). Catalysed by branched-chain amino acid aminotransferase: OSTLU_31397, OSTLU_33086.
Step 2: 3-Methyl-2-oxobutanoic acid => 2-Dehydropantoate. 5,10-Methylenetetrahydrofolate + 3-Methyl-2-oxobutanoic acid + H2O <=> Tetrahydrofolate + 2-Dehydropantoate (R01226, EC 2.1.2.11). Catalysed by 3-methyl-2-oxobutanoate hydroxymethyltransferase: panB (OSTLU_119531).
Step 3: 2-Dehydropantoate <=> (R)-Pantoate. (R)-Pantoate + NADP+ <=> 2-Dehydropantoate + NADPH + H+ (R02472, EC 1.1.1.169). Catalysed by 2-dehydropantoate 2-reductase: OSTLU_13695.
Step 4: New starting compound: L-Aspartate => beta-Alanine. Reaction R00489. No gene is listed for this step.
Step 5: (R)-Pantoate + beta-Alanine => Pantothenate. ATP + (R)-Pantoate + beta-Alanine <=> AMP + Diphosphate + Pantothenate (R02473, EC 6.3.2.1). Catalysed by pantoate--beta-alanine ligase: OSTLU_35160.

Further reactions:
  (R)-4'-Phosphopantothenoyl-L-cysteine => Pantetheine 4'-phosphate. (R)-4'-Phosphopantothenoyl-L-cysteine <=> Pantetheine 4'-phosphate + CO2 (R03269, EC 4.1.1.36). Catalysed by phosphopantothenoylcysteine decarboxylase: OSTLU_14967.
  Pantetheine 4'-phosphate <=> Dephospho-CoA. ATP + Pantetheine 4'-phosphate <=> Diphosphate + Dephospho-CoA (R03035, EC 2.7.7.3). Catalysed by pantetheine-phosphate adenylyltransferase: OSTLU_27765.
  D-4'-Phosphopantothenate => (R)-4'-Phosphopantothenoyl-L-cysteine. ATP + D-4'-Phosphopantothenate + L-Cysteine <=> AMP + Diphosphate + (R)-4'-Phosphopantothenoyl-L-cysteine (R04230, EC 6.3.2.51). Catalysed by phosphopantothenate---cysteine ligase (ATP): OSTLU_6578.
  3-Aminopropanal => beta-Alanine. 3-Aminopropanal + NAD+ + H2O <=> beta-Alanine + NADH + H+ (R00904, EC 1.2.1.3). Catalysed by aldehyde dehydrogenase (NAD+): OSTLU_13873.
  CoA + Apo-[acyl-carrier protein] => Acyl-carrier protein + Adenosine 3',5'-bisphosphate. CoA + Apo-[acyl-carrier protein] <=> Adenosine 3',5'-bisphosphate + Acyl-carrier protein (R01625, EC 2.7.8.-). Catalysed by 4'-phosphopantetheinyl transferase: OSTLU_17312, OSTLU_33039.
  Pyruvate => (S)-2-Acetolactate. (S)-2-Acetolactate + CO2 <=> 2 Pyruvate (R00226, EC 2.2.1.6). Catalysed by acetolactate synthase I/II/III large subunit: OSTLU_51596, OSTLU_89681; acetolactate synthase I/III small subunit: OSTLU_44053.
  (S)-2-Acetolactate => (R)-2,3-Dihydroxy-3-methylbutanoate. (R)-2,3-Dihydroxy-3-methylbutanoate + NADP+ <=> (S)-2-Acetolactate + NADPH + H+ (R04439, EC 1.1.1.86). Catalysed by ketol-acid reductoisomerase: OSTLU_30575.
  (R)-2,3-Dihydroxy-3-methylbutanoate => 3-Methyl-2-oxobutanoic acid. (R)-2,3-Dihydroxy-3-methylbutanoate <=> 3-Methyl-2-oxobutanoic acid + H2O (R04441, EC 4.2.1.9). Catalysed by dihydroxy-acid dehydratase: OSTLU_34354.

Modules complete in this genome:
  Valine/isoleucine biosynthesis, pyruvate => valine / 2-oxobutanoate => isoleucine (M00019)
